Protein homeostasis > autophagy > initiation complex > accessory component ATG101
Phyllostachys edulis, MapMan bin assignment (PLAZA 5.0)

Identifier: 19.3.1.4
Parent bin: Protein homeostasis > autophagy > initiation complex

Genes assigned to this bin (3):
- PH02Gene22631
- PH02Gene26866
- PH02Gene30200
